Organism: Schrenkiella parvula
Source: MapMan bin assignment (PLAZA 5.0)

Genes assigned to this bin (2):
- Sp5g00200
- Sp5g00210

MapMan bin: Protein modification > phosphorylation > protein serine/threonine phosphatase superfamily > PPM/PP2C Mn/Mg-dependent phosphatase families > clade J phosphatase
Identifier: 18.4.25.2.10
Parent bin: Protein modification > phosphorylation > protein serine/threonine phosphatase superfamily > PPM/PP2C Mn/Mg-dependent phosphatase families
